Gut microbiome atlas model msp_1822: Selenocompound metabolism
Organism: unclassified Selenomonas (metagenomic species pangenome msp_1822)
4 reactions.
The model file names no subsystems; reactions are grouped by the subsystem or pathway that their identifiers have in BiGG, VMH, KEGG or MetaCyc, so a group may be only a fragment of its pathway.

1. O-Succinyl-L-homoserine succinate-lyase (adding cysteine) (rxn03383), EC 2.5.1.48
   Selenocysteine + O-Succinylhomoserine <-> Succinate + H+ + Selenocystathionine  (cytosol)

2. Selenocystathionine L-homocysteine-lyase (deaminating) (rxn03379), EC 4.4.1.8
   H2O + Selenocystathionine -> NH3 + Pyruvate + Selenohomocysteine  (cytosol)

3. O-Phosphorylhomoserine succinate-lyase (adding cysteine) (rxn06820), EC 2.5.1.48
   Selenocysteine + O-Phosphorylhomoserine <-> Phosphate + H+ + Selenocystathionine  (cytosol)

4. Hydrogen selenide:NADP+ oxidoreductase (rxn11571), EC 1.8.1.-
   3 NADPH + 3 H+ + Selenite -> 3 H2O + 3 NADP + Selenide  (cytosol)